MapMan bin: Protein homeostasis > protein quality control > mitochondrial Hsp70 chaperone system
Species: Dioscorea dumetorum
Database: MapMan bin assignment (PLAZA 5.0)
Identifier: 19.1.3
Parent bin: Protein homeostasis > protein quality control
Child terms with annotated genes: Protein homeostasis > protein quality control > mitochondrial Hsp70 chaperone system > chaperone (mtHsc70) (7); Protein homeostasis > protein quality control > mitochondrial Hsp70 chaperone system > co-chaperone (Hsp40) (5); Protein homeostasis > protein quality control > mitochondrial Hsp70 chaperone system > nucleotide exchange factor (MGE) (3)

Protein homeostasis > protein quality control > mitochondrial Hsp70 chaperone system > chaperone (mtHsc70) (7):
- DDU565G0347
- DDU637G0116
- DDU640G0028
- DDU109G0002
- DDU102G0247
- DDU638G0005
- DDU053G0009

Protein homeostasis > protein quality control > mitochondrial Hsp70 chaperone system > co-chaperone (Hsp40) (5):
- DDU248G0018
- DDU681G0140
- DDU729G0001
- DDU730G0006
- DDU739G0360

Protein homeostasis > protein quality control > mitochondrial Hsp70 chaperone system > nucleotide exchange factor (MGE) (3):
DDU888G0099, DDU501G0020, DDU473G0031
